Organism: Helicobacter felis ATCC 49179. Proteins placed by automatic annotation (unreviewed entries).

Member: acyl phosphate:glycerol-3-phosphate acyltransferase (EC 2.3.1.275). Genes: plsY (Hfelis_06620, E7AAS5)
  an acyl phosphate + sn-glycerol 3-phosphate = a 1-acyl-sn-glycero-3-phosphate + phosphate [RHEA:34075]
Member: phosphate acyltransferase (EC 2.3.1.274). Genes: plsX (Hfelis_03250, E7A8X3)
  a fatty acyl-[ACP] + phosphate = an acyl phosphate + holo-[ACP] [RHEA:42292]

Pathway: phospholipid metabolism (lipid metabolism) in Helicobacter felis ATCC 49179.
